# CCN1
Organism: Macaca mulatta

Receptors in cell-cell communication lists:
ITGAM: listed by ConnectomeDB2025; inferred from the human pair; PMID 12036876, 12736251
ITGAV: listed by ConnectomeDB2025; inferred from the human pair; PMID 11287419, 9446626
ITGB2: listed by ConnectomeDB2025; inferred from the human pair; PMID 12036876, 12736251
ITGB3: listed by ConnectomeDB2025; inferred from the human pair; PMID 11287419, 9446626
ITGB5: listed by ConnectomeDB2025; inferred from the human pair; PMID 11287419
LRP1: listed by ConnectomeDB2025; inferred from the human pair; PMID 22363611
SDC4: listed by ConnectomeDB2025; inferred from the human pair; PMID 16275757
TLR2 (Toll-like receptor 2): listed by ConnectomeDB2025; inferred from the human pair; PMID 32144270
TLR4: listed by ConnectomeDB2025; inferred from the human pair; PMID 32144270